Regulon: Ciclev10027178m.g targets
Species: Citrus clementina
Database: PlantRegMap
Method: promoter scan with the factor's binding motif, no further support

Genes with the motif in their promoter (1042):
Ciclev10013450m.g, Ciclev10009035m.g, Ciclev10010050m.g, Ciclev10022502m.g, Ciclev10033296m.g, Ciclev10015355m.g, Ciclev10002246m.g, Ciclev10010637m.g, Ciclev10018545m.g, Ciclev10033719m.g, Ciclev10016574m.g, Ciclev10016477m.g, Ciclev10009957m.g, Ciclev10019532m.g, Ciclev10000464m.g, Ciclev10020164m.g, Ciclev10017985m.g, Ciclev10011731m.g, Ciclev10024238m.g, Ciclev10015088m.g, Ciclev10006192m.g, Ciclev10008955m.g, Ciclev10022082m.g, Ciclev10024538m.g, Ciclev10013092m.g,
Ciclev10033981m.g, Ciclev10022720m.g, Ciclev10023352m.g, Ciclev10007055m.g, Ciclev10005894m.g, Ciclev10020645m.g, Ciclev10018669m.g, Ciclev10009783m.g, Ciclev10022947m.g, Ciclev10016413m.g, Ciclev10031375m.g, Ciclev10033228m.g, Ciclev10022041m.g, Ciclev10000208m.g, Ciclev10008401m.g, Ciclev10010991m.g, Ciclev10030562m.g, Ciclev10022668m.g, Ciclev10029616m.g, Ciclev10021647m.g, Ciclev10029496m.g, Ciclev10002992m.g, Ciclev10032152m.g, Ciclev10005468m.g, Ciclev10005152m.g,
Ciclev10029427m.g, Ciclev10006822m.g, Ciclev10018472m.g, Ciclev10009916m.g, Ciclev10011189m.g, Ciclev10001476m.g, Ciclev10005915m.g, Ciclev10021624m.g, Ciclev10000539m.g, Ciclev10027019m.g, Ciclev10009711m.g, Ciclev10014294m.g, Ciclev10014328m.g, Ciclev10031099m.g, Ciclev10030192m.g, Ciclev10025760m.g, Ciclev10017344m.g, Ciclev10001194m.g, Ciclev10007292m.g, Ciclev10011953m.g, Ciclev10003510m.g, Ciclev10008761m.g, Ciclev10012495m.g, Ciclev10026902m.g, Ciclev10006199m.g,
Ciclev10008009m.g, Ciclev10005146m.g, Ciclev10029306m.g, Ciclev10004062m.g, Ciclev10011991m.g, Ciclev10021970m.g, Ciclev10001686m.g, Ciclev10033031m.g, Ciclev10018030m.g, Ciclev10004337m.g, Ciclev10020693m.g, Ciclev10008914m.g, Ciclev10017000m.g, Ciclev10024058m.g, Ciclev10026872m.g, Ciclev10003254m.g, Ciclev10024227m.g, Ciclev10018498m.g, Ciclev10021119m.g, Ciclev10006002m.g, Ciclev10010338m.g, Ciclev10000495m.g, Ciclev10030341m.g, Ciclev10017809m.g, Ciclev10031247m.g,
Ciclev10004217m.g, Ciclev10025952m.g, Ciclev10027967m.g, Ciclev10018077m.g, Ciclev10032293m.g, Ciclev10009394m.g, Ciclev10026135m.g, Ciclev10019441m.g, Ciclev10028053m.g, Ciclev10000508m.g, Ciclev10016174m.g, Ciclev10025435m.g, Ciclev10016511m.g, Ciclev10030735m.g, Ciclev10031446m.g, Ciclev10012729m.g, Ciclev10022946m.g, Ciclev10012147m.g, Ciclev10028341m.g, Ciclev10009883m.g, Ciclev10009900m.g, Ciclev10018885m.g, Ciclev10004623m.g, Ciclev10006730m.g, Ciclev10000007m.g,
Ciclev10029695m.g, Ciclev10014861m.g, Ciclev10022242m.g, Ciclev10028371m.g, Ciclev10000850m.g, Ciclev10028210m.g, Ciclev10016177m.g, Ciclev10022555m.g, Ciclev10001305m.g, Ciclev10017919m.g, Ciclev10027162m.g, Ciclev10012474m.g, Ciclev10033920m.g, Ciclev10013628m.g, Ciclev10014736m.g, Ciclev10003039m.g, Ciclev10005723m.g, Ciclev10007827m.g, Ciclev10014558m.g, Ciclev10002812m.g, Ciclev10017654m.g, Ciclev10016043m.g, Ciclev10030982m.g, Ciclev10027478m.g, Ciclev10033847m.g,
Ciclev10014313m.g, Ciclev10016768m.g, Ciclev10021502m.g, Ciclev10027289m.g, Ciclev10002661m.g, Ciclev10006887m.g, Ciclev10025091m.g, Ciclev10033413m.g, Ciclev10014602m.g, Ciclev10032065m.g, Ciclev10028301m.g, Ciclev10014515m.g, Ciclev10010620m.g, Ciclev10021430m.g, Ciclev10014550m.g, Ciclev10033790m.g, Ciclev10030527m.g, Ciclev10033725m.g, Ciclev10002261m.g, Ciclev10013440m.g, Ciclev10014371m.g, Ciclev10017392m.g, Ciclev10001047m.g, Ciclev10009401m.g, Ciclev10021781m.g,
Ciclev10003854m.g, Ciclev10000692m.g, Ciclev10025390m.g, Ciclev10029800m.g, Ciclev10033387m.g, Ciclev10033675m.g, Ciclev10024043m.g, Ciclev10001552m.g, Ciclev10000612m.g, Ciclev10028658m.g, Ciclev10032749m.g, Ciclev10027913m.g, Ciclev10023941m.g, Ciclev10032910m.g, Ciclev10005892m.g, Ciclev10001101m.g, Ciclev10016038m.g, Ciclev10006345m.g, Ciclev10030396m.g, Ciclev10022798m.g, Ciclev10018904m.g, Ciclev10007470m.g, Ciclev10030196m.g, Ciclev10019166m.g, Ciclev10013953m.g,
Ciclev10000250m.g, Ciclev10030868m.g, Ciclev10017486m.g, Ciclev10006514m.g, Ciclev10009427m.g, Ciclev10007857m.g, Ciclev10004711m.g, Ciclev10017369m.g, Ciclev10027070m.g, Ciclev10026007m.g, Ciclev10001756m.g, Ciclev10026412m.g, Ciclev10017998m.g, Ciclev10011964m.g, Ciclev10030625m.g, Ciclev10015216m.g, Ciclev10018625m.g, Ciclev10033260m.g, Ciclev10020258m.g, Ciclev10027276m.g, Ciclev10005889m.g, Ciclev10016358m.g, Ciclev10002842m.g, Ciclev10015677m.g, Ciclev10000875m.g,
Ciclev10018123m.g, Ciclev10033820m.g, Ciclev10008768m.g, Ciclev10014085m.g, Ciclev10018974m.g, Ciclev10000719m.g, Ciclev10033402m.g, Ciclev10001438m.g, Ciclev10008353m.g, Ciclev10024121m.g, Ciclev10021695m.g, Ciclev10019299m.g, Ciclev10033948m.g, Ciclev10015243m.g, Ciclev10023873m.g, Ciclev10028783m.g, Ciclev10022892m.g, Ciclev10001103m.g, Ciclev10019620m.g, Ciclev10004614m.g, Ciclev10012459m.g, Ciclev10004192m.g, Ciclev10007831m.g, Ciclev10018834m.g, Ciclev10024911m.g,
Ciclev10003517m.g, Ciclev10008815m.g, Ciclev10033974m.g, Ciclev10022091m.g, Ciclev10029704m.g, Ciclev10030400m.g, Ciclev10019178m.g, Ciclev10030887m.g, Ciclev10027912m.g, Ciclev10017508m.g, Ciclev10008599m.g, Ciclev10009036m.g, Ciclev10011924m.g, Ciclev10020629m.g, Ciclev10033805m.g, Ciclev10028324m.g, Ciclev10030683m.g, Ciclev10002404m.g, Ciclev10025319m.g, Ciclev10025726m.g, Ciclev10018802m.g, Ciclev10031034m.g, Ciclev10031112m.g, Ciclev10014113m.g, Ciclev10032914m.g,
Ciclev10031437m.g, Ciclev10013264m.g, Ciclev10030842m.g, Ciclev10031301m.g, Ciclev10006717m.g, Ciclev10006779m.g, Ciclev10022730m.g, Ciclev10011175m.g, Ciclev10013914m.g, Ciclev10012130m.g, Ciclev10017737m.g, Ciclev10021101m.g, Ciclev10000693m.g, Ciclev10003991m.g, Ciclev10000050m.g, Ciclev10018517m.g, Ciclev10011000m.g, Ciclev10017740m.g, Ciclev10003666m.g, Ciclev10013913m.g, Ciclev10029158m.g, Ciclev10013034m.g, Ciclev10031612m.g, Ciclev10008639m.g, Ciclev10000345m.g,
Ciclev10024584m.g, Ciclev10030509m.g, Ciclev10030948m.g, Ciclev10020013m.g, Ciclev10025256m.g, Ciclev10023755m.g, Ciclev10032190m.g, Ciclev10000118m.g, Ciclev10032300m.g, Ciclev10007209m.g, Ciclev10018348m.g, Ciclev10006626m.g, Ciclev10010849m.g, Ciclev10031111m.g, Ciclev10009522m.g, Ciclev10018627m.g, Ciclev10029822m.g, Ciclev10026392m.g, Ciclev10000996m.g, Ciclev10024185m.g, Ciclev10015825m.g, Ciclev10017352m.g, Ciclev10019840m.g, Ciclev10023161m.g, Ciclev10013139m.g,
Ciclev10033324m.g, Ciclev10031709m.g, Ciclev10015309m.g, Ciclev10024319m.g, Ciclev10019222m.g, Ciclev10029846m.g, Ciclev10023145m.g, Ciclev10003490m.g, Ciclev10013849m.g, Ciclev10013967m.g, Ciclev10014701m.g, Ciclev10000276m.g, Ciclev10009512m.g, Ciclev10012085m.g, Ciclev10015850m.g, Ciclev10007965m.g, Ciclev10016995m.g, Ciclev10033573m.g, Ciclev10001886m.g, Ciclev10014713m.g, Ciclev10005250m.g, Ciclev10008490m.g, Ciclev10000273m.g, Ciclev10020963m.g, Ciclev10024254m.g,
Ciclev10005040m.g, Ciclev10007666m.g, Ciclev10024653m.g, Ciclev10005819m.g, Ciclev10026527m.g, Ciclev10011887m.g, Ciclev10024647m.g, Ciclev10024085m.g, Ciclev10015160m.g, Ciclev10030119m.g, Ciclev10012080m.g, Ciclev10021880m.g, Ciclev10033917m.g, Ciclev10017047m.g, Ciclev10005325m.g, Ciclev10005536m.g, Ciclev10026493m.g, Ciclev10029698m.g, Ciclev10014509m.g, Ciclev10030193m.g, Ciclev10009242m.g, Ciclev10014727m.g, Ciclev10022306m.g, Ciclev10017894m.g, Ciclev10024721m.g,
Ciclev10027264m.g, Ciclev10006141m.g, Ciclev10007403m.g, Ciclev10014944m.g, Ciclev10027196m.g, Ciclev10003152m.g, Ciclev10004009m.g, Ciclev10028130m.g, Ciclev10024120m.g, Ciclev10019968m.g, Ciclev10000085m.g, Ciclev10002422m.g, Ciclev10017038m.g, Ciclev10024533m.g, Ciclev10022785m.g, Ciclev10024433m.g, Ciclev10033058m.g, Ciclev10030927m.g, Ciclev10032531m.g, Ciclev10003535m.g, Ciclev10011799m.g, Ciclev10025337m.g, Ciclev10004300m.g, Ciclev10019641m.g, Ciclev10030937m.g,
Ciclev10031101m.g, Ciclev10012382m.g, Ciclev10029227m.g, Ciclev10025076m.g, Ciclev10018888m.g, Ciclev10001980m.g, Ciclev10018621m.g, Ciclev10013821m.g, Ciclev10030422m.g, Ciclev10011092m.g, Ciclev10001270m.g, Ciclev10002756m.g, Ciclev10011292m.g, Ciclev10002698m.g, Ciclev10026702m.g, Ciclev10021487m.g, Ciclev10004565m.g, Ciclev10008707m.g, Ciclev10019148m.g, Ciclev10023766m.g, Ciclev10016354m.g, Ciclev10018412m.g, Ciclev10010559m.g, Ciclev10032412m.g, Ciclev10012798m.g,
Ciclev10006957m.g, Ciclev10004290m.g, Ciclev10002822m.g, Ciclev10030174m.g, Ciclev10026391m.g, Ciclev10028372m.g, Ciclev10017786m.g, Ciclev10002359m.g, Ciclev10032969m.g, Ciclev10011316m.g, Ciclev10015253m.g, Ciclev10014957m.g, Ciclev10017379m.g, Ciclev10005160m.g, Ciclev10002729m.g, Ciclev10011066m.g, Ciclev10022818m.g, Ciclev10026526m.g, Ciclev10023320m.g, Ciclev10024181m.g, Ciclev10027999m.g, Ciclev10003185m.g, Ciclev10033938m.g, Ciclev10032208m.g, Ciclev10028243m.g,
Ciclev10006030m.g, Ciclev10026051m.g, Ciclev10030061m.g, Ciclev10010178m.g, Ciclev10006284m.g, Ciclev10028796m.g, Ciclev10013234m.g, Ciclev10020015m.g, Ciclev10000605m.g, Ciclev10010445m.g, Ciclev10018842m.g, Ciclev10019115m.g, Ciclev10026557m.g, Ciclev10010807m.g, Ciclev10021190m.g, Ciclev10019471m.g, Ciclev10004215m.g, Ciclev10002566m.g, Ciclev10030934m.g, Ciclev10001214m.g, Ciclev10033597m.g, Ciclev10026163m.g, Ciclev10030633m.g, Ciclev10032827m.g, Ciclev10019086m.g,
Ciclev10000405m.g, Ciclev10004139m.g, Ciclev10000601m.g, Ciclev10006588m.g, Ciclev10024074m.g, Ciclev10000558m.g, Ciclev10011059m.g, Ciclev10004597m.g, Ciclev10024419m.g, Ciclev10015394m.g, Ciclev10017870m.g, Ciclev10026028m.g, Ciclev10007067m.g, Ciclev10017360m.g, Ciclev10026413m.g, Ciclev10000008m.g, Ciclev10024030m.g, Ciclev10028360m.g, Ciclev10027595m.g, Ciclev10029608m.g, Ciclev10014501m.g, Ciclev10027398m.g, Ciclev10023705m.g, Ciclev10007207m.g, Ciclev10018018m.g,
Ciclev10009984m.g, Ciclev10005026m.g, Ciclev10029203m.g, Ciclev10024439m.g, Ciclev10003538m.g, Ciclev10013172m.g, Ciclev10029494m.g, Ciclev10004776m.g, Ciclev10018525m.g, Ciclev10018798m.g, Ciclev10014811m.g, Ciclev10029299m.g, Ciclev10013138m.g, Ciclev10007739m.g, Ciclev10029481m.g, Ciclev10011269m.g, Ciclev10031436m.g, Ciclev10030176m.g, Ciclev10011353m.g, Ciclev10011670m.g, Ciclev10013814m.g, Ciclev10013901m.g, Ciclev10031377m.g, Ciclev10002938m.g, Ciclev10033183m.g,
Ciclev10000205m.g, Ciclev10032355m.g, Ciclev10018538m.g, Ciclev10007750m.g, Ciclev10028253m.g, Ciclev10010504m.g, Ciclev10020717m.g, Ciclev10028013m.g, Ciclev10002504m.g, Ciclev10005954m.g, Ciclev10002154m.g, Ciclev10001326m.g, Ciclev10031455m.g, Ciclev10002808m.g, Ciclev10024363m.g, Ciclev10008497m.g, Ciclev10031846m.g, Ciclev10018112m.g, Ciclev10001862m.g, Ciclev10006788m.g, Ciclev10007257m.g, Ciclev10021937m.g, Ciclev10017563m.g, Ciclev10027319m.g, Ciclev10033978m.g,
Ciclev10026199m.g, Ciclev10007035m.g, Ciclev10023782m.g, Ciclev10003568m.g, Ciclev10013446m.g, Ciclev10026640m.g, Ciclev10023690m.g, Ciclev10030689m.g, Ciclev10025261m.g, Ciclev10030714m.g, Ciclev10003156m.g, Ciclev10014887m.g, Ciclev10003620m.g, Ciclev10032361m.g, Ciclev10026351m.g, Ciclev10028691m.g, Ciclev10032510m.g, Ciclev10030696m.g, Ciclev10004140m.g, Ciclev10010734m.g, Ciclev10033374m.g, Ciclev10013103m.g, Ciclev10025639m.g, Ciclev10012634m.g, Ciclev10015535m.g,
Ciclev10015676m.g, Ciclev10027620m.g, Ciclev10014433m.g, Ciclev10033476m.g, Ciclev10005291m.g, Ciclev10028272m.g, Ciclev10011741m.g, Ciclev10002268m.g, Ciclev10021577m.g, Ciclev10025715m.g, Ciclev10006593m.g, Ciclev10027314m.g, Ciclev10020662m.g, Ciclev10030205m.g, Ciclev10020600m.g, Ciclev10030424m.g, Ciclev10023745m.g, Ciclev10025279m.g, Ciclev10005542m.g, Ciclev10012243m.g, Ciclev10006530m.g, Ciclev10033426m.g, Ciclev10009623m.g, Ciclev10017956m.g, Ciclev10009540m.g,
Ciclev10017043m.g, Ciclev10011521m.g, Ciclev10030200m.g, Ciclev10028887m.g, Ciclev10016085m.g, Ciclev10004973m.g, Ciclev10007350m.g, Ciclev10009291m.g, Ciclev10016428m.g, Ciclev10017282m.g, Ciclev10033244m.g, Ciclev10023107m.g, Ciclev10025931m.g, Ciclev10021889m.g, Ciclev10000098m.g, Ciclev10014020m.g, Ciclev10016651m.g, Ciclev10000812m.g, Ciclev10013862m.g, Ciclev10000009m.g, Ciclev10009661m.g, Ciclev10026191m.g, Ciclev10033889m.g, Ciclev10026850m.g, Ciclev10000635m.g,
Ciclev10008735m.g, Ciclev10008017m.g, Ciclev10008120m.g, Ciclev10003069m.g, Ciclev10001859m.g, Ciclev10026080m.g, Ciclev10004086m.g, Ciclev10031866m.g, Ciclev10018236m.g, Ciclev10007014m.g, Ciclev10022827m.g, Ciclev10007855m.g, Ciclev10028495m.g, Ciclev10009385m.g, Ciclev10019806m.g, Ciclev10023330m.g, Ciclev10019950m.g, Ciclev10033505m.g, Ciclev10017368m.g, Ciclev10031019m.g, Ciclev10026130m.g, Ciclev10029944m.g, Ciclev10020644m.g, Ciclev10015472m.g, Ciclev10030824m.g,
Ciclev10011079m.g, Ciclev10012571m.g, Ciclev10027234m.g, Ciclev10013767m.g, Ciclev10006360m.g, Ciclev10017874m.g, Ciclev10014127m.g, Ciclev10002788m.g, Ciclev10013040m.g, Ciclev10015203m.g, Ciclev10019438m.g, Ciclev10016181m.g, Ciclev10004535m.g, Ciclev10027538m.g, Ciclev10017317m.g, Ciclev10014221m.g, Ciclev10002933m.g, Ciclev10024311m.g, Ciclev10028646m.g, Ciclev10011245m.g, Ciclev10029671m.g, Ciclev10007279m.g, Ciclev10015231m.g, Ciclev10014997m.g, Ciclev10013605m.g,
Ciclev10010444m.g, Ciclev10028695m.g, Ciclev10016432m.g, Ciclev10020342m.g, Ciclev10024708m.g, Ciclev10010929m.g, Ciclev10023953m.g, Ciclev10030183m.g, Ciclev10002280m.g, Ciclev10001966m.g, Ciclev10024188m.g, Ciclev10031320m.g, Ciclev10031197m.g, Ciclev10031330m.g, Ciclev10019793m.g, Ciclev10017843m.g, Ciclev10027369m.g, Ciclev10025626m.g, Ciclev10029946m.g, Ciclev10022165m.g, Ciclev10031536m.g, Ciclev10000768m.g, Ciclev10021475m.g, Ciclev10025192m.g, Ciclev10016725m.g,
Ciclev10011949m.g, Ciclev10028440m.g, Ciclev10033215m.g, Ciclev10026691m.g, Ciclev10015371m.g, Ciclev10021865m.g, Ciclev10018906m.g, Ciclev10009338m.g, Ciclev10016463m.g, Ciclev10023662m.g, Ciclev10021106m.g, Ciclev10003238m.g, Ciclev10010076m.g, Ciclev10014333m.g, Ciclev10020935m.g, Ciclev10003095m.g, Ciclev10016368m.g, Ciclev10020130m.g, Ciclev10005215m.g, Ciclev10021217m.g, Ciclev10031572m.g, Ciclev10027574m.g, Ciclev10008346m.g, Ciclev10014073m.g, Ciclev10008652m.g,
Ciclev10024192m.g, Ciclev10033242m.g, Ciclev10011434m.g, Ciclev10015043m.g, Ciclev10014435m.g, Ciclev10004861m.g, Ciclev10000767m.g, Ciclev10000123m.g, Ciclev10007181m.g, Ciclev10020284m.g, Ciclev10003716m.g, Ciclev10020406m.g, Ciclev10018930m.g, Ciclev10004077m.g, Ciclev10022285m.g, Ciclev10008783m.g, Ciclev10027293m.g, Ciclev10000784m.g, Ciclev10009975m.g, Ciclev10009342m.g, Ciclev10023698m.g, Ciclev10025900m.g, Ciclev10024812m.g, Ciclev10003283m.g, Ciclev10008348m.g,
Ciclev10003271m.g, Ciclev10025280m.g, Ciclev10032018m.g, Ciclev10016171m.g, Ciclev10011612m.g, Ciclev10030439m.g, Ciclev10032803m.g, Ciclev10008167m.g, Ciclev10026218m.g, Ciclev10030973m.g, Ciclev10021386m.g, Ciclev10010371m.g, Ciclev10031573m.g, Ciclev10010176m.g, Ciclev10024587m.g, Ciclev10015947m.g, Ciclev10017142m.g, Ciclev10007237m.g, Ciclev10026590m.g, Ciclev10005849m.g, Ciclev10014582m.g, Ciclev10007939m.g, Ciclev10003519m.g, Ciclev10024101m.g, Ciclev10030181m.g,
Ciclev10016684m.g, Ciclev10023787m.g, Ciclev10003938m.g, Ciclev10005192m.g, Ciclev10011044m.g, Ciclev10033716m.g, Ciclev10024437m.g, Ciclev10012467m.g, Ciclev10029657m.g, Ciclev10011893m.g, Ciclev10030364m.g, Ciclev10003761m.g, Ciclev10024292m.g, Ciclev10031140m.g, Ciclev10014821m.g, Ciclev10029499m.g, Ciclev10015265m.g, Ciclev10027194m.g, Ciclev10027818m.g, Ciclev10023391m.g, Ciclev10005245m.g, Ciclev10009272m.g, Ciclev10013868m.g, Ciclev10007967m.g, Ciclev10017265m.g,
Ciclev10023226m.g, Ciclev10015433m.g, Ciclev10007706m.g, Ciclev10012786m.g, Ciclev10001000m.g, Ciclev10028706m.g, Ciclev10018681m.g, Ciclev10021854m.g, Ciclev10018715m.g, Ciclev10032021m.g, Ciclev10013263m.g, Ciclev10033558m.g, Ciclev10029568m.g, Ciclev10009995m.g, Ciclev10010939m.g, Ciclev10003275m.g, Ciclev10028910m.g, Ciclev10014642m.g, Ciclev10009067m.g, Ciclev10016237m.g, Ciclev10031325m.g, Ciclev10027499m.g, Ciclev10025711m.g, Ciclev10031329m.g, Ciclev10033712m.g,
Ciclev10009538m.g, Ciclev10005417m.g, Ciclev10021521m.g, Ciclev10004606m.g, Ciclev10003017m.g, Ciclev10009344m.g, Ciclev10014549m.g, Ciclev10008014m.g, Ciclev10008141m.g, Ciclev10030297m.g, Ciclev10010856m.g, Ciclev10021787m.g, Ciclev10028400m.g, Ciclev10019365m.g, Ciclev10030659m.g, Ciclev10011293m.g, Ciclev10029365m.g, Ciclev10031415m.g, Ciclev10026845m.g, Ciclev10000225m.g, Ciclev10023037m.g, Ciclev10029633m.g, Ciclev10005000m.g, Ciclev10000645m.g, Ciclev10022282m.g,
Ciclev10021260m.g, Ciclev10033394m.g, Ciclev10025659m.g, Ciclev10008714m.g, Ciclev10021141m.g, Ciclev10021891m.g, Ciclev10029464m.g, Ciclev10024223m.g, Ciclev10003846m.g, Ciclev10010300m.g, Ciclev10012355m.g, Ciclev10033799m.g, Ciclev10024968m.g, Ciclev10025862m.g, Ciclev10010525m.g, Ciclev10027612m.g, Ciclev10000680m.g, Ciclev10010658m.g, Ciclev10022581m.g, Ciclev10007254m.g, Ciclev10026292m.g, Ciclev10022731m.g, Ciclev10011107m.g, Ciclev10027664m.g, Ciclev10000459m.g,
Ciclev10004524m.g, Ciclev10017312m.g, Ciclev10007416m.g, Ciclev10024104m.g, Ciclev10014858m.g, Ciclev10004654m.g, Ciclev10024423m.g, Ciclev10007442m.g, Ciclev10020863m.g, Ciclev10001085m.g, Ciclev10026914m.g, Ciclev10033601m.g, Ciclev10028187m.g, Ciclev10017917m.g, Ciclev10015370m.g, Ciclev10028995m.g, Ciclev10021721m.g, Ciclev10030328m.g, Ciclev10027679m.g, Ciclev10015897m.g, Ciclev10012583m.g, Ciclev10006649m.g, Ciclev10033651m.g, Ciclev10028562m.g, Ciclev10011546m.g,
Ciclev10030002m.g, Ciclev10000363m.g, Ciclev10025274m.g, Ciclev10024669m.g, Ciclev10026675m.g, Ciclev10025741m.g, Ciclev10017717m.g, Ciclev10011514m.g, Ciclev10017325m.g, Ciclev10025657m.g, Ciclev10002130m.g, Ciclev10030665m.g, Ciclev10027248m.g, Ciclev10015583m.g, Ciclev10024166m.g, Ciclev10031414m.g, Ciclev10003038m.g, Ciclev10020039m.g, Ciclev10014627m.g, Ciclev10016228m.g, Ciclev10017126m.g, Ciclev10012463m.g, Ciclev10019453m.g, Ciclev10022194m.g, Ciclev10024551m.g,
Ciclev10008890m.g, Ciclev10015146m.g, Ciclev10013214m.g, Ciclev10027888m.g, Ciclev10001847m.g, Ciclev10007644m.g, Ciclev10023314m.g, Ciclev10015435m.g, Ciclev10018595m.g, Ciclev10004177m.g, Ciclev10019391m.g, Ciclev10006110m.g, Ciclev10022322m.g, Ciclev10003600m.g, Ciclev10032979m.g, Ciclev10000343m.g, Ciclev10018984m.g, Ciclev10005927m.g, Ciclev10012153m.g, Ciclev10023758m.g, Ciclev10032289m.g, Ciclev10011534m.g, Ciclev10018321m.g, Ciclev10007124m.g, Ciclev10000698m.g,
Ciclev10027748m.g, Ciclev10029894m.g, Ciclev10026376m.g, Ciclev10011997m.g, Ciclev10027673m.g, Ciclev10007365m.g, Ciclev10001467m.g, Ciclev10021726m.g, Ciclev10002463m.g, Ciclev10003710m.g, Ciclev10009361m.g, Ciclev10024614m.g, Ciclev10015951m.g, Ciclev10002552m.g, Ciclev10004941m.g, Ciclev10020083m.g, Ciclev10007581m.g, Ciclev10011638m.g, Ciclev10004224m.g, Ciclev10023364m.g, Ciclev10023040m.g, Ciclev10030286m.g, Ciclev10019402m.g, Ciclev10002984m.g, Ciclev10004648m.g,
Ciclev10023544m.g, Ciclev10029901m.g, Ciclev10008916m.g, Ciclev10016973m.g, Ciclev10001613m.g, Ciclev10020351m.g, Ciclev10033293m.g, Ciclev10018666m.g, Ciclev10018024m.g, Ciclev10031547m.g, Ciclev10001533m.g, Ciclev10030228m.g, Ciclev10003954m.g, Ciclev10011883m.g, Ciclev10031934m.g, Ciclev10003970m.g, Ciclev10014686m.g, Ciclev10005128m.g, Ciclev10012835m.g, Ciclev10020030m.g, Ciclev10021170m.g, Ciclev10002598m.g, Ciclev10009724m.g, Ciclev10013405m.g, Ciclev10014941m.g,
Ciclev10030402m.g, Ciclev10022928m.g, Ciclev10013346m.g, Ciclev10021586m.g, Ciclev10003506m.g, Ciclev10031834m.g, Ciclev10022230m.g, Ciclev10021896m.g, Ciclev10028475m.g, Ciclev10015037m.g, Ciclev10019734m.g, Ciclev10009004m.g, Ciclev10023660m.g, Ciclev10019301m.g, Ciclev10016841m.g, Ciclev10029975m.g, Ciclev10023457m.g, Ciclev10015132m.g, Ciclev10016707m.g, Ciclev10003726m.g, Ciclev10003941m.g, Ciclev10031966m.g, Ciclev10020615m.g, Ciclev10002418m.g, Ciclev10013667m.g,
Ciclev10001679m.g, Ciclev10003389m.g, Ciclev10001824m.g, Ciclev10010290m.g, Ciclev10003119m.g, Ciclev10023952m.g, Ciclev10004385m.g, Ciclev10018541m.g, Ciclev10004079m.g, Ciclev10033855m.g, Ciclev10033386m.g, Ciclev10015567m.g, Ciclev10017992m.g, Ciclev10029730m.g, Ciclev10030930m.g, Ciclev10018452m.g, Ciclev10020101m.g
